A KEGG organism pathway
Organism: Sutterella megalosphaeroides (Prokaryotes > Bacteria > Betaproteobacteria > Sutterella)
Projected from a reference pathway through KEGG orthologs, so not all of it need apply to this organism.
Only part of this genome's gene assignments is listed here.

## Reactions
Hexadecanoic acid <=> Palmitoyl-CoA. ATP + Hexadecanoic acid + CoA <=> AMP + Palmitoyl-CoA + Diphosphate (R01280, EC 6.2.1.3). Catalysed by long-chain-fatty-acid---CoA ligase: SUTMEG_01430, SUTMEG_17500, SUTMEG_17510, SUTMEG_21030.
Aldehyde <=> Fatty acid. Aldehyde + NAD+ + H2O <=> Fatty acid + NADH + H+ (R00631, EC 1.2.1.3). Catalysed by aldehyde dehydrogenase (NAD+): SUTMEG_12740.

Name of this pathway: Fatty acid degradation - Sutterella megalosphaeroides
KEGG pathway sutt00071
Class: Metabolism > Lipid metabolism

## Modules complete in this genome
beta-Oxidation, acyl-CoA synthesis (M00086)
